Organism: Gelidibacter algens. Proteins placed by automatic annotation (unreviewed entries).

Sub-pathway: S-adenosyl-L-methionine from L-methionine
Step 1 of 1: methionine adenosyltransferase (EC 2.5.1.6). Genes: metK (LX77_02496, A0A1A7QFW1)
  L-methionine + ATP + H2O = S-adenosyl-L-methionine + phosphate + diphosphate [RHEA:21080]

Pathway: S-adenosyl-L-methionine biosynthesis (amino-acid biosynthesis) in Gelidibacter algens.
